One subsystem of AGORA2 Hafnia alvei BIDMC 31, a genome-scale metabolic model of Hafnia alvei BIDMC 31, version 2.01: 39 reactions and 29 genes.
Reactions are grouped by the subsystem they have in other AGORA2 strains.

1. R07384
   CMP + 2 H+ + Plasmenylethanolamine <-> 1-Alkenyl-2-acylglycerol + CDP-ethanolamine(1-)  (cytoplasm)
   Genes: g.209992.CDS.815

2. Ethanolamine ammonia-lyase, EC 4.3.1.7
   Ethanolamine -> Acetaldehyde + Ammonium  (cytoplasm)
   Genes: g.209992.CDS.2425 or g.209992.CDS.2300 or g.209992.CDS.360 or g.209992.CDS.2596 or g.209992.CDS.292 or g.209992.CDS.1061

3. Ethanolamine phosphorylase, EC 4.99.1.-
   Ethanolamine + phosphate -> (2-Aminoethyl)phosphonate + Hydrogen peroxide  (cytoplasm)
   Genes: g.209992.CDS.3572 or g.209992.CDS.3041

4. glucosamine-1-phosphate N-acetyltransferase, EC 2.3.1.157
   Acetyl-CoA + D-Glucosamine 1-phosphate -> N-Acetyl-D-glucosamine 1-phosphate + CoA + H+  (cytoplasm)
   Genes: g.209992.CDS.4071 and g.209992.CDS.4071

5. glutamine synthetase (uaaAgld), EC 6.3.1.2
   ATP + Ammonium + Undecaprenyl-diphospho-N-acetylmuramoyl-(N-acetylglucosamine)-L-alanyl-D-glutamyl-L-lysyl-D-alanyl-D-alanine -> ADP + H+ + phosphate + Undecaprenyl-diphospho-N-acetylmuramoyl-(N-acetylglucosamine)-L-alanyl-D-glutaminyl-L-lysyl-D-alanyl-D-alanine  (cytoplasm)
   Genes: g.209992.CDS.4240

6. Hexadecanoyl(palmitoyl)-glycerol-3-phosphate O-acyltransferase
   Glycerol 3-phosphate + fa6coa,Iso-C16:0 CoA Isohexadecanoyl-CoA <-> 1-hexadecanoyl-sn-glycerol 3-phosphate + CoA  (cytoplasm)
   Genes: g.209992.CDS.4781 or (g.209992.CDS.3036 and g.209992.CDS.1581)

7. phosphoglucosamine mutase, EC 5.4.2.10
   D-Glucosamine 1-phosphate <-> D-Glucosamine 6-phosphate  (cytoplasm)
   Genes: g.209992.CDS.3626

8. Stearoyl-glycerol-3-phosphate O-acyltransferase
   Glycerol 3-phosphate + Stearoyl-CoA (n-C18:0CoA) -> 1-octadecanoyl-sn-glycerol 3-phosphate + CoA  (cytoplasm)
   Genes: g.209992.CDS.4781 or (g.209992.CDS.3036 and g.209992.CDS.1581)

9. Tetradecanoyl-CoA(myristoyl)-glycerol-3-phosphate O-acyltransferase
   Glycerol 3-phosphate + Tetradecanoyl-CoA (n-C14:0CoA) <-> 1-tetradecanoyl-sn-glycerol 3-phosphate + CoA  (cytoplasm)
   Genes: g.209992.CDS.4781 or (g.209992.CDS.3036 and g.209992.CDS.1581)

10. dTDP-4-amino-4,6-dideoxy-D-glucose acetyltransferase, EC 2.3.1.210
   Acetyl-CoA + dTDP-4-amino-4,6-dideoxy-D-galactose -> CoA + dTDP-4-acetamido-4,6-dideoxy-D-galactose + H+  (cytoplasm)
   Genes: g.209992.CDS.4175

11. DTDP-4-Dehydrorhamnose 3, 5-Epimerase, EC 5.1.3.13
   dTDP-4-dehydro-6-deoxy-alpha-D-glucose(2-) -> dTDP-4-dehydro-6-deoxy-L-mannose(2-)  (cytoplasm)

12. myristoyl-lipoteichoic acid synthesis (n=24), linked, N-acetylglucosamine substituted, EC 2.7.8.-
   Myristoyllipoteichoic acid (n=24), linked, unsubstituted + 24 UDP-N-acetyl-alpha-D-glucosamine(2-) <-> 24 H+ + Myristoyllipoteichoic acid (n=24), linked, N-acetyl-D-glucosamine + 24 UDP  (cytoplasm)
   Genes: g.209992.CDS.4104

13. palmitoyl-lipoteichoic acid synthesis (n=24), linked, N-acetylglucosamine substituted, EC 2.7.8.-
   Palmitoyllipoteichoic acid (n=24), linked, unsubstituted + 24 UDP-N-acetyl-alpha-D-glucosamine(2-) <-> 24 H+ + Palmitoyllipoteichoic acid (n=24), linked, N-acetyl-D-glucosamine + 24 UDP  (cytoplasm)
   Genes: g.209992.CDS.4104

14. stearoyl-lipoteichoic acid synthesis (n=24), linked, N-acetylglucosamine substituted, EC 2.7.8.-
   Stearoyllipoteichoic acid (n=24), linked, unsubstituted + 24 UDP-N-acetyl-alpha-D-glucosamine(2-) <-> 24 H+ + Stearoyllipoteichoic acid (n=24), linked, N-acetyl-D-glucosamine + 24 UDP  (cytoplasm)
   Genes: g.209992.CDS.4104

15. anteisopentadecanoyl-lipoteichoic acid synthesis (n=24), linked, N-acetylglucosamine substituted, EC 2.7.8.-
   Anteisopentadecanoyllipoteichoic acid (n=24), linked, unsubstituted + 24 UDP-N-acetyl-alpha-D-glucosamine(2-) <-> Anteisopentadecanoyllipoteichoic acid (n=24), linked, N-acetyl-D-glucosamine + 24 H+ + 24 UDP  (cytoplasm)
   Genes: g.209992.CDS.4104

16. anteisoheptadecanoyl-lipoteichoic acid synthesis (n=24), linked, N-acetylglucosamine substituted, EC 2.7.8.-
   Anteisoheptadecanoyllipoteichoic acid (n=24), linked, unsubstituted + 24 UDP-N-acetyl-alpha-D-glucosamine(2-) <-> Anteisoheptadecanoyllipoteichoic acid (n=24), linked, N-acetyl-D-glucosamine + 24 H+ + 24 UDP  (cytoplasm)
   Genes: g.209992.CDS.4104

17. isotetradecanoyl-lipoteichoic acid synthesis (n=24), linked, N-acetylglucosamine substituted, EC 2.7.8.-
   Isotetradecanoyllipoteichoic acid (n=24), linked, unsubstituted + 24 UDP-N-acetyl-alpha-D-glucosamine(2-) <-> 24 H+ + Isotetradecanoyllipoteichoic acid (n=24), linked, N-acetyl-D-glucosamine + 24 UDP  (cytoplasm)
   Genes: g.209992.CDS.4104

18. isopentadecanoyl-lipoteichoic acid synthesis (n=24), linked, N-acetylglucosamine substituted, EC 2.7.8.-
   Isopentadecanoyllipoteichoic acid (n=24), linked, unsubstituted + 24 UDP-N-acetyl-alpha-D-glucosamine(2-) <-> 24 H+ + Isopentadecanoyllipoteichoic acid (n=24), linked, N-acetyl-D-glucosamine + 24 UDP  (cytoplasm)
   Genes: g.209992.CDS.4104

19. isohexadecanoyl-lipoteichoic acid synthesis (n=24), linked, N-acetylglucosamine substituted, EC 2.7.8.-
   Isohexadecanoyllipoteichoic acid (n=24), linked, unsubstituted + 24 UDP-N-acetyl-alpha-D-glucosamine(2-) <-> 24 H+ + Isohexadecanoyllipoteichoic acid (n=24), linked, N-acetyl-D-glucosamine + 24 UDP  (cytoplasm)
   Genes: g.209992.CDS.4104

20. isoheptadecanoyl-lipoteichoic acid synthesis (n=24), linked, N-acetylglucosamine substituted, EC 2.7.8.-
   Isoheptadecanoyllipoteichoic acid (n=24), linked, unsubstituted + 24 UDP-N-acetyl-alpha-D-glucosamine(2-) <-> 24 H+ + Isoheptadecanoyllipoteichoic acid (n=24), linked, N-acetyl-D-glucosamine + 24 UDP  (cytoplasm)
   Genes: g.209992.CDS.4104

21. Teichoic acid D-alanine substituted export
   Peptidoglycan polymer (n-1 subunits) + Prenol-45n teichoic acid-alanine substituted <-> glycerol teichoic acid (n=45), linked, D-ala substituted + Undecaprenyl phosphate  (cytoplasm)
   Genes: unknown gene and g.209992.CDS.2886

22. UDP-N-acetylglucosamine:undecaprenylphosphate N-acetylglucosamine -1-phosphate transferase, EC 2.7.8.33
   UDP-N-acetyl-alpha-D-glucosamine(2-) + Undecaprenyl phosphate -> UMP + Undecaprenyl diphospho N-acetyl-glucosamine  (cytoplasm)
   Genes: g.209992.CDS.4104

23. phospho-N-acetylmuramoyl-pentapeptide-transferase (gamma-glutamate), EC 2.7.8.13
   UDP-N-acetylmuramoyl-L-alanyl-gamma-D-glutamyl-L-lysyl-D-alanyl-D-alanine + Undecaprenyl phosphate -> Undecaprenyl-diphospho-N-acetylmuramoyl-L-alanyl-gamma-D-glutamyl-L-lysyl-D-alanyl-D-alanine + UMP  (cytoplasm)
   Genes: g.209992.CDS.815

24. UDP-N-acetylglucosamine-N-acetylmuramyl-(pentapeptide)pyrophosphoryl-undecaprenol N-acetylglucosamine transferase, EC 2.4.1.227
   Undecaprenyl-diphospho-N-acetylmuramoyl-L-alanyl-gamma-D-glutamyl-L-lysyl-D-alanyl-D-alanine + UDP-N-acetyl-alpha-D-glucosamine(2-) -> H+ + Undecaprenyl-diphospho-N-acetylmuramoyl-(N-acetylglucosamine)-L-alanyl-gamma-D-glutamyl-L-lysyl-D-alanyl-D-alanine + UDP  (cytoplasm)
   Genes: g.209992.CDS.476

25. glutamine synthetase (uaaGgla), EC 6.3.1.2
   ATP + Ammonium + Undecaprenyl-diphospho-N-acetylmuramoyl-(N-acetylglucosamine)-L-alanyl-gamma-D-glutamyl-L-lysyl-D-alanyl-D-alanine -> ADP + H+ + phosphate + Undecaprenyl-diphospho-N-acetylmuramoyl-(N-acetylglucosamine)-L-alanyl-D-isoglutaminyl-L-lysyl-D-alanyl-D-alanine  (cytoplasm)
   Genes: g.209992.CDS.4240

26. phospho-N-acetylmuramoyl-pentapeptide-transferase (meso-2,6-diaminopimelate), EC 2.7.8.13
   Undecaprenyl phosphate + UDP-N-acetylmuramoyl-L-alanyl-D-glutamyl-meso-2,6-diaminopimeloyl-D-alanyl-D-alanine -> Undecaprenyl-diphospho-N-acetylmuramoyl-L-alanyl-D-glutamyl-meso-2,6-diaminopimeloyl-D-alanyl-D-alanine + UMP  (cytoplasm)
   Genes: g.209992.CDS.815

27. UDP-N-acetylglucosamine-N-acetylmuramyl-(pentapeptide)pyrophosphoryl-undecaprenol N-acetylglucosamine transferase, EC 2.4.1.227
   UDP-N-acetyl-alpha-D-glucosamine(2-) + Undecaprenyl-diphospho-N-acetylmuramoyl-L-alanyl-D-glutamyl-meso-2,6-diaminopimeloyl-D-alanyl-D-alanine -> H+ + Undecaprenyl-diphospho-N-acetylmuramoyl-(N-acetylglucosamine)-L-ala-D-glu-meso-2,6-diaminopimeloyl-D-ala-D-ala + UDP  (cytoplasm)
   Genes: g.209992.CDS.476

28. glutamine synthetase (uaagmda), EC 6.3.1.2
   ATP + Ammonium + Undecaprenyl-diphospho-N-acetylmuramoyl-(N-acetylglucosamine)-L-ala-D-glu-meso-2,6-diaminopimeloyl-D-ala-D-ala -> ADP + H+ + phosphate + Undecaprenyl-diphospho-N-acetylmuramoyl-(N-acetylglucosamine)-L-alanyl-D-glutaminyl-meso-2,6-diaminopimeloyl-D-alanyl-D-alanine  (cytoplasm)
   Genes: g.209992.CDS.4240

29. Peptidoglycan subunit synthesis
   Peptidoglycan polymer (n-1 subunits) + H+ + Undecaprenyl-diphospho-N-acetylmuramoyl-(N-acetylglucosamine)-L-ala-D-glu-meso-2,6-diaminopimeloyl-D-ala-D-ala -> Peptidoglycan polymer (n subunits) + CO2 + Undecaprenyl diphosphate  (cytoplasm)
   Genes: g.209992.CDS.525 or g.209992.CDS.3898

30. undecaprenyl-diphosphatase, EC 3.6.1.27
   H2O + Undecaprenyl diphosphate -> H+ + phosphate + Undecaprenyl phosphate  (cytoplasm)
   Genes: g.209992.CDS.3403

31. Teichoic acid glucose substituted export
   Peptidoglycan polymer (n-1 subunits) + Prenol-45n teichoic acid-glucose substituted <-> glycerol teichoic acid (n=45), linked, glucose substituted + Undecaprenyl phosphate  (cytoplasm)
   Genes: unknown gene and g.209992.CDS.2886

32. Teichoic acid unsubstituted export
   Peptidoglycan polymer (n-1 subunits) + Prenol-45n teichoic acid <-> glycerol teichoic acid (n=45), linked, unsubstituted + Undecaprenyl phosphate  (cytoplasm)
   Genes: unknown gene and g.209992.CDS.2886

33. UDP-N-acetylenolpyruvoylglucosamine reductase, EC 1.1.1.158
   H+ + NADPH + UDP-N-acetyl-3-O-(1-carboxyvinyl)-D-glucosamine -> NADP+ + UDP-N-acetylmuramate  (cytoplasm)
   Genes: g.209992.CDS.4660

34. UDP-N-acetylmuramoyl-L-alanine synthetase, EC 6.3.2.8
   L-alanine + ATP + UDP-N-acetylmuramate -> ADP + H+ + phosphate + UDP-N-acetylmuramoyl-L-alanine  (cytoplasm)
   Genes: g.209992.CDS.774

35. UDP-N-acetylmuramoyl-L-alanyl-D-glutamate synthetase, EC 6.3.2.9
   ATP + D-Glutamate + UDP-N-acetylmuramoyl-L-alanine -> ADP + H+ + phosphate + UDP-N-acetylmuramoyl-L-alanyl-D-glutamate  (cytoplasm)
   Genes: g.209992.CDS.195

36. UDP-N-acetylmuramoyl-L-alanyl-D-glutamyl-meso-2,6-diaminopimelate synthetase, EC 6.3.2.13
   meso-2,6-Diaminoheptanedioate + ATP + UDP-N-acetylmuramoyl-L-alanyl-D-glutamate -> ADP + H+ + phosphate + UDP-N-acetylmuramoyl-L-alanyl-D-gamma-glutamyl-meso-2,6-diaminopimelate  (cytoplasm)
   Genes: g.209992.CDS.479

37. UDP-N-acetylmuramoyl-L-alanyl-D-glutamyl-meso-2,6-diaminopimeloyl-D-alanyl-D-alanine synthetase, EC 6.3.2.15
   D-Alanyl-D-alanine + ATP + UDP-N-acetylmuramoyl-L-alanyl-D-gamma-glutamyl-meso-2,6-diaminopimelate -> ADP + H+ + phosphate + UDP-N-acetylmuramoyl-L-alanyl-D-glutamyl-meso-2,6-diaminopimeloyl-D-alanyl-D-alanine  (cytoplasm)
   Genes: g.209992.CDS.958

38. Undecaprenyl diphosphate synthase, EC 2.5.1.31
   Farnesyl diphosphate + 8 Isopentenyl diphosphate -> 8 Diphosphate + Undecaprenyl diphosphate  (cytoplasm)
   Genes: g.209992.CDS.117

39. URFGTT, EC 2.1.1.-
   2-Octaprenyl-6-methoxy-1,4-benzoquinone + S-Adenosyl-L-methionine -> 2-Octaprenyl-3-methyl-6-methoxy-1,4-benzoquinone + S-Adenosyl-L-homocysteine + H+  (cytoplasm)
   Genes: g.209992.CDS.4783

Subsystem: Cell wall biosynthesis